EMBL GEMs Fulvivirga imtechensis AK7: Transport, extracellular
Organism: Fulvivirga imtechensis AK7
32 reactions and 29 genes.
The model file names no subsystems; reactions are grouped by the subsystem or pathway that their identifiers have in BiGG, VMH, KEGG or MetaCyc, so a group may be only a fragment of its pathway.

1. Acetaldehyde reversible transport
   Acetaldehyde [extracellular space] ⇌ Acetaldehyde [cytosol]
   Genes: none (spontaneous)

2. L alanine reversible transport via proton symport
   L-Alanine [extracellular space] + H+ [extracellular space] ⇌ L-Alanine [cytosol] + H+ [cytosol]
   Genes: WP_009578675.1 or WP_009578999.1

3. Alanine-Sodium symporter
   L-Alanine [extracellular space] + Sodium [extracellular space] → L-Alanine [cytosol] + Sodium [cytosol]
   Genes: WP_009578999.1

4. L arganine reversible transport via proton symport
   L-Arginine [extracellular space] + H+ [extracellular space] → L-Arginine [cytosol] + H+ [cytosol]
   Genes: WP_009579356.1

5. Choline transport via proton symport
   Choline [extracellular space] + H+ [extracellular space] ⇌ Choline [cytosol] + H+ [cytosol]

6. CO2 transporter via diffusion
   CO2 [extracellular space] ⇌ CO2 [cytosol]
   Genes: none (spontaneous)

7. Deoxycytidine transport in via proton symport
   Deoxycytidine [extracellular space] + H+ [extracellular space] → Deoxycytidine [cytosol] + H+ [cytosol]
   Genes: WP_040497246.1

8. Ethanolamine transport via diffusion  extracellular
   Ethanolamine [extracellular space] ⇌ Ethanolamine [cytosol]

9. D-glucose transport in via proton symport
   D-Glucose [extracellular space] + H+ [extracellular space] → D-Glucose [cytosol] + H+ [cytosol]
   Genes: WP_009579336.1

10. Glyceraldehyde facilitated diffusion
   D-Glyceraldehyde [extracellular space] ⇌ D-Glyceraldehyde [cytosol]
   Genes: WP_009579972.1

11. Glycerol transport via channel
   Glycerol [cytosol] ⇌ Glycerol [extracellular space]
   Genes: WP_009579972.1

12. Glycine reversible transport via proton symport
   Glycine [extracellular space] + H+ [extracellular space] ⇌ Glycine [cytosol] + H+ [cytosol]
   Genes: WP_009578999.1

13. H2O transport via diffusion
   H2O [extracellular space] ⇌ H2O [cytosol]
   Genes: none (spontaneous)

14. H2St
   Hydrogen sulfide [extracellular space] ⇌ Hydrogen sulfide [cytosol]
   Genes: none (spontaneous)

15. Potassium reversible transport  via proton symport
   H+ [extracellular space] + Potassium [extracellular space] → H+ [cytosol] + Potassium [cytosol]
   Genes: WP_009578481.1 or WP_009580057.1 or WP_009583243.1 or WP_040496652.1

16. Lactose transport via proton symport
   H+ [extracellular space] + Lactose [extracellular space] ⇌ H+ [cytosol] + Lactose [cytosol]

17. L lactate reversible transport via proton symport
   H+ [extracellular space] + L-Lactate [extracellular space] ⇌ H+ [cytosol] + L-Lactate [cytosol]
   Genes: WP_009579406.1

18. Melibiose transport in via symport
   H+ [extracellular space] + Melibiose [extracellular space] → H+ [cytosol] + Melibiose [cytosol]

19. Sodium proton antiporter  HNA is 11
   Sodium [cytosol] + H+ [extracellular space] → H+ [cytosol] + Sodium [extracellular space]
   Genes: WP_009580757.1 or WP_009581092.1 or WP_009581094.1 or WP_009581095.1 or WP_009581096.1 or WP_009581097.1 or WP_009581098.1 or WP_009582594.1 or WP_040495938.1

20. Ammonia reversible transport
   Ammonium [extracellular space] ⇌ Ammonium [cytosol]
   Genes: WP_009579651.1 (can also be spontaneous)

21. NMN permease
   NMN [extracellular space] → NMN [cytosol]
   Genes: WP_051052845.1

22. O2 transport  diffusion
   O2 [extracellular space] ⇌ O2 [cytosol]
   Genes: none (spontaneous)

23. Phosphate reversible transport via symport
   H+ [extracellular space] + Phosphate [extracellular space] ⇌ H+ [cytosol] + Phosphate [cytosol]
   Genes: WP_040496984.1

24. Pantothenate sodium symporter
   Sodium [extracellular space] + (R)-Pantothenate [extracellular space] ⇌ Sodium [cytosol] + (R)-Pantothenate [cytosol]
   Genes: WP_009580897.1

25. L proline reversible transport via proton symport
   H+ [extracellular space] + L-Proline [extracellular space] ⇌ H+ [cytosol] + L-Proline [cytosol]
   Genes: WP_009579342.1 or WP_009583372.1 or WP_040496960.1

26. Na+/Proline-L symporter
   Sodium [extracellular space] + L-Proline [extracellular space] → Sodium [cytosol] + L-Proline [cytosol]
   Genes: WP_040496960.1

27. Pyridoxine transport via diffusion
   Pyridoxine [extracellular space] ⇌ Pyridoxine [cytosol]

28. SO4t4 2
   2 Sodium [extracellular space] + Sulfate [extracellular space] → 2 Sodium [cytosol] + Sulfate [cytosol]
   Genes: WP_009577951.1

29. Spermidine transport out via proton antiport
   Spermidine [cytosol] + H+ [extracellular space] → H+ [cytosol] + Spermidine [extracellular space]
   Genes: WP_009581265.1

30. Uracil transport via facilated diffusion
   Uracil [extracellular space] ⇌ Uracil [cytosol]

31. Urea transport via facilitate diffusion
   Urea [extracellular space] ⇌ Urea [cytosol]
   Genes: WP_009579972.1

32. Uridine transport in via proton symport
   H+ [extracellular space] + Uridine [extracellular space] → H+ [cytosol] + Uridine [cytosol]
   Genes: WP_040497246.1